Organism: Rhizorhabdus histidinilytica. Proteins placed by automatic annotation (unreviewed entries).

Sub-pathway: heme A from heme O
Step 1 of 1: heme a synthase (EC 1.17.99.9). Genes: ctaA (SAMN06295920_10413, A0A1T5CFM1)
  Fe(II)-heme o + 2 A + H2O = Fe(II)-heme a + 2 AH2 [RHEA:63388]

Pathway: heme A biosynthesis (porphyrin-containing compound metabolism) in Rhizorhabdus histidinilytica.
